A KEGG organism pathway
Organism: Bradyrhizobium japonicum E109 (Prokaryotes > Bacteria > Alphaproteobacteria > Bradyrhizobium)
Projected from a reference pathway through KEGG orthologs, so not all of it need apply to this organism.

Genes:
* RN69_22415: peptidase M15 [K08641; EC 3.4.13.22]
* RN69_09120: D-alanine--D-alanine ligase [K01921; EC 6.3.2.4]
* RN69_13810: D-alanine--D-alanine ligase [K01921; EC 6.3.2.4]
* RN69_42720: hypothetical protein [K01921; EC 6.3.2.4]
* alr (RN69_27825): alanine racemase [K01775; EC 5.1.1.1]
* RN69_13775: UDP-N-acetylmuramoylalanyl-D-glutamyl-2,6-diaminopimelate--D-alanyl-D-alanine ligase [K01929; EC 6.3.2.10]
* mraY (RN69_13780): phospho-N-acetylmuramoyl-pentapeptide-transferase [K01000; EC 2.7.8.13]
* RN69_13795: UDP-diphospho-muramoylpentapeptide beta-N-acetylglucosaminyltransferase [K02563; EC 2.4.1.227]

Name of this pathway: Vancomycin resistance - Bradyrhizobium japonicum E109
KEGG pathway bjp01502
Class: Human Diseases > Drug resistance: antimicrobial

Vancomycin (VCM) is a glycopeptide antibiotic agent that inhibits the synthesis of peptidolgycan in the production of bacterial cell walls. It is active in most Gram-positive bacteria and acts by binding to the D-Ala-D-Ala C-terminus of pentapeptide, thus blocking the addition of subunits to the peptidoglycan backbone. The resistance to VCM was first described among enterococci in the late 1980s in Europe. Subsequently, vancomycin-resistant enteococci (VRE) have been observed in many countries. The genes encoding resistance are carried on plasmids that can tranfer themselves from cell to cell and on tranponsons that can jump from plamids to the chromosome. Up to now, at least six resistance operon types are characterized, namely VanA, VanB, VanC, VanD, VanE and VanG. The VanA and VanB operons are detected on plasmids or in the chromosome, whereas the rest are found in the chromosome. In addition, Streptomyces, which is non-pathogenic, non-glycopeptide-producing actinomycete, also shows high-level resistance to VCM. In Streptomyces, novel genes (vanK and vanJ) are characterized with no counterparts found in the resistance clusters of pathogenic bacteria. The expression of vancomycin resistance pathway is induced by the VanS-VanR two component system, and D-Ala-D-Lac or D-Ala-D-Ser dipsipeptides are formed in place of D-Ala-D-Ala dipeptide. Thus, VCM cannot bind to pentadepsipeptide[D-Lac] or pentadepsipeptide[D-Ser]. The D-Ala-D-Lac variation shows high levels of resistance to VCM, especially in VanA type, wheras the D-Ala-D-Ser variation shows low levels of resistance. The modified pepidoglycan can interact with cross-linking enzymes (PBPs), thus cell wall is successfully formed.
